Organism: Chelonia mydas. Proteins placed by automatic annotation (unreviewed entries).

Sub-pathway: N-formimidoyl-L-glutamate from L-histidine
Step 1 of 3: histidine ammonia-lyase (EC 4.3.1.3). Genes: UY3_15993 (M7ANV2)
  L-histidine = trans-urocanate + NH4(+) [RHEA:21232]
Step 3 of 3: imidazolonepropionase (EC 3.5.2.7). Genes: UY3_15994 (M7BFB4)
  4-imidazolone-5-propanoate + H2O = N-formimidoyl-L-glutamate [RHEA:23660]

Not placed at a step:
Member: lanosterol synthase (EC 5.4.99.7). Genes: UY3_13592 (M7AX19)
  (S)-2,3-epoxysqualene = lanosterol [RHEA:14621]

Pathway: L-histidine degradation into L-glutamate (amino-acid degradation) in Chelonia mydas.
